Non-phosphorylated Entner-Doudoroff pathway in Bacillus thuringiensis serovar kurstaki HD73

Genome GCF_000338755.1 (Bacilli); 5 of 11 orthologous groups present.

- Gdh, Glucose 1-dehydrogenase (COG1063; EC 1.1.1.47): HD73_RS04045 (WP_000645827.1, 350 aa), HD73_RS14460 (WP_000649091.1, 377 aa)
  (1) D-glucose + NADP(+) = D-glucono-1,5-lactone + NADPH + H(+). (2) D-glucose + NAD(+) = D-glucono-1,5-lactone + NADH + H(+)
- Gnl, Gluconolactonase (COG3386; EC 3.1.1.17): HD73_RS16210 (WP_015382380.1, 365 aa), HD73_RS17060 (WP_000492427.1, 300 aa)
  D-glucono-1,5-lactone + H2O = D-gluconate + H(+)
- GntF, Gluconate kinase (COG1070; EC 2.7.1.12): HD73_RS12765 (WP_000450004.1, 512 aa), HD73_RS15150 (WP_000018814.1, 520 aa), HD73_RS18095 (WP_000254931.1, 513 aa)
  D-gluconate + ATP = 6-phospho-D-gluconate + ADP + H(+)
- Gad, Gluconate dehydratase (COG4948; EC 4.2.1.39): HD73_RS02505 (WP_000704490.1, 369 aa), HD73_RS15735 (WP_001038457.1, 353 aa), HD73_RS25700 (WP_000403265.1, 368 aa)
  D-gluconate = 2-dehydro-3-deoxy-D-gluconate + H2O
- GarK, Glycerate 2-kinase (COG1929; EC 2.7.1.165): HD73_RS00880 (WP_000869581.1, 381 aa)
  (R)-glycerate + ATP = (2R)-2-phosphoglycerate + ADP + H(+)
Not found in this genome: Gld (COG2303), GntK (COG3265), CutA (COG1529), CutB (COG1319), CutC (COG2080), GckA (COG2379)
